One subsystem of 1795827.3 (emmamglass/ProbioticsAndWomensHealth), a genome-scale metabolic model of Eikenella longinqua: 4 reactions and 4 genes.
The model file names no subsystems; reactions are grouped by the subsystem or pathway that their identifiers have in BiGG, VMH, KEGG or MetaCyc, so a group may be only a fragment of its pathway.
The model names genes by KEGG entries, such as sbu:SpiBuddy_3010. These are probably homologs, not this organism's own genes.

- D-Altronate + NAD <-> D-Tagaturonate + NADH + H+ in the cytosol. D-Altronate:NAD+ 3-oxidoreductase (EC 1.1.1.58), encoded by sbu:SpiBuddy_3010.
- 3-keto-L-gulonate-6-phosphate + H+ -> L-Xylulose 5-phosphate + CO2 in the cytosol. 3-dehydro-L-gulonate-6-phosphate carboxy-lyase (EC 4.1.1.85), encoded by ecor:SAMEA4412678_0573.
- 2,5-Dioxopentanoate + H2O + NADP <-> NADPH + 2-Oxoglutarate + 2 H+ in the cytosol. 2,5-dioxopentanoate:NADP+ 5-oxidoreductase (EC 1.2.1.26, 1.2.1.3), encoded by ecor:SAMEA4412678_1070.
- UTP + Glucose-1-phosphate <-> PPi + UDP-glucose in the cytosol. GALU (EC 2.7.7.9), encoded by eex:EZJ17_08640.

Subsystem: Pentose and glucuronate interconversions